Pathway: Starch and sucrose metabolism - Streptomyces formicae
KEGG pathway sfk00500
Organism: Streptomyces formicae (Prokaryotes > Bacteria > Actinomycetota > Streptomyces)
Projected from a reference pathway through KEGG orthologs, so not all of it need apply to this organism.
Class: Metabolism > Carbohydrate metabolism

Trehalose biosynthesis, D-glucose-1P => trehalose (module M00565, partly present)
Step 1: D-Glucose 1-phosphate => ADP-glucose. ATP + D-Glucose 1-phosphate <=> Diphosphate + ADP-glucose (R00948, EC 2.7.7.27). Catalysed by glucose-1-phosphate adenylyltransferase: KY5_7368.
Step 2: ADP-glucose => Amylose. Reaction R02421. No gene is listed for this step.
Step 3: Amylose <=> Starch (R02110, EC 2.4.1.18). Catalysed by 1,4-alpha-glucan branching enzyme: KY5_5576c.
Step 4: Starch => Maltodextrin. Starch + n H2O <=> (n+1) Maltodextrin (R11261, EC 3.2.1.68). Catalysed by isoamylase: KY5_5596c, KY5_6311c.
Step 5: Maltodextrin <=> 1-alpha-D-[(1->4)-alpha-D-Glucosyl](n-1)-alpha-D-glucopyranoside (R01824, EC 5.4.99.15). Catalysed by (1->4)-alpha-D-glucan 1-alpha-D-glucosylmutase: KY5_6309c.
Step 6: 1-alpha-D-[(1->4)-alpha-D-Glucosyl](n-1)-alpha-D-glucopyranoside => alpha,alpha-Trehalose. 1-alpha-D-[(1->4)-alpha-D-Glucosyl](n-1)-alpha-D-glucopyranoside + H2O <=> alpha,alpha-Trehalose + Maltodextrin (R11256, EC 3.2.1.141). Catalysed by maltooligosyltrehalose trehalohydrolase: KY5_6305c.

Further reactions
* D-Glucose 1-phosphate => UDP-glucose. UTP + D-Glucose 1-phosphate <=> Diphosphate + UDP-glucose (R00289, EC 2.7.7.9). Catalysed by UTP--glucose-1-phosphate uridylyltransferase: KY5_0696c, KY5_3383c.
* Starch => D-Glucose 1-phosphate. Starch + Orthophosphate <=> Amylose + D-Glucose 1-phosphate (R02111, EC 2.4.1.1). Catalysed by glycogen phosphorylase: KY5_5584; 4-alpha-glucanotransferase: KY5_2788c.
* D-Glucose 1-phosphate => CDP-glucose. CTP + D-Glucose 1-phosphate <=> Diphosphate + CDP-glucose (R00956, EC 2.7.7.33). Catalysed by glucose-1-phosphate cytidylyltransferase: KY5_0155c.
* D-Glucose => D-Glucose 6-phosphate. ATP + D-Glucose <=> ADP + D-Glucose 6-phosphate (R00299, EC 2.7.1.2). Catalysed by glucokinase: KY5_0889c, KY5_2111c, KY5_3680, KY5_6629.
* D-Glucose + ADP-glucose => alpha,alpha-Trehalose. ADP-glucose + D-Glucose <=> alpha,alpha-Trehalose + ADP (R08946, EC 2.4.1.245). Catalysed by trehalose synthase: KY5_0700.
* D-Glucose + UDP-glucose => alpha,alpha-Trehalose. UDP-glucose + D-Glucose <=> alpha,alpha-Trehalose + UDP (R11306, EC 2.4.1.245). Catalysed by trehalose synthase: KY5_0700.
* D-Glucose 6-phosphate <=> D-Fructose 6-phosphate (R00771, EC 5.3.1.9). Catalysed by glucose-6-phosphate isomerase: KY5_1866c.
* UDP-glucose + D-Glucose 6-phosphate => alpha,alpha'-Trehalose 6-phosphate. UDP-glucose + alpha-D-Glucose 6-phosphate <=> UDP + alpha,alpha'-Trehalose 6-phosphate (R02737, EC 2.4.1.15). Catalysed by trehalose 6-phosphate synthase: KY5_3675.
* alpha,alpha'-Trehalose 6-phosphate => alpha,alpha-Trehalose. alpha,alpha'-Trehalose 6-phosphate + H2O <=> alpha,alpha-Trehalose + Orthophosphate (R02778, EC 3.1.3.12). Catalysed by trehalose 6-phosphate phosphatase: KY5_3677c.
* alpha,alpha-Trehalose => alpha,alpha'-Trehalose 6-phosphate. alpha,alpha-Trehalose + Protein N(pi)-phospho-L-histidine <=> alpha,alpha'-Trehalose 6-phosphate + Protein histidine (R02780, EC 2.7.1.201). Catalysed by sugar PTS system EIIA component: KY5_1119.
* D-Glucose 1-phosphate + ADP-glucose => alpha-Maltose 1-phosphate. ADP-glucose + D-Glucose 1-phosphate <=> ADP + alpha-Maltose 1-phosphate (R11530, EC 2.4.1.342). Catalysed by alpha-maltose-1-phosphate synthase: KY5_7367.
* alpha-Maltose 1-phosphate => Amylose. alpha-Maltose 1-phosphate + Amylose(n) <=> Orthophosphate + Amylose(n+2) (R09994, EC 2.4.99.16). Catalysed by starch synthase (maltosyl-transferring): KY5_5579c.
* Cellobiose => D-Glucose. Cellobiose + H2O <=> 2 D-Glucose (R00306, EC 3.2.1.21). Catalysed by beta-glucosidase: KY5_1020c, KY5_2472c, KY5_7011; beta-glucosidase: KY5_2646, KY5_2943, KY5_5196c.
* 6-Phospho-beta-D-glucosyl-(1,4)-D-glucose => D-Glucose 6-phosphate + D-Glucose. 6-Phospho-beta-D-glucosyl-(1,4)-D-glucose + H2O <=> D-Glucose + D-Glucose 6-phosphate (R00839, EC 3.2.1.86). Catalysed by 6-phospho-beta-glucosidase: KY5_2803, KY5_7006.
* Cellulose => Cellodextrin. Cellulose + H2O <=> Cellulose + Cellodextrin (R11307, EC 3.2.1.4). Catalysed by endoglucanase: KY5_1935c, KY5_2990c, KY5_5533c.
* Cellodextrin => Cellobiose + D-Glucose. Cellodextrin + (n-2) H2O <=> (n-2) D-Glucose + Cellobiose (R02887, EC 3.2.1.21). Catalysed by beta-glucosidase: KY5_1020c, KY5_2472c, KY5_7011; beta-glucosidase: KY5_2646, KY5_2943, KY5_5196c.
* Cellodextrin <=> Cellobiose (R11308, EC 3.2.1.4). Catalysed by endoglucanase: KY5_1935c, KY5_2990c, KY5_5533c.
* Starch <=> Dextrin + Maltose (R02112, EC 3.2.1.1). Catalysed by alpha-amylase: KY5_2222; maltose alpha-D-glucosyltransferase / alpha-amylase: KY5_5578c.
* Maltose => D-Glucose. Maltose + H2O <=> 2 D-Glucose (R00028, EC 3.2.1.20). Catalysed by alpha-glucosidase: KY5_0699, KY5_1123, KY5_2226, KY5_7916.
* Maltose <=> alpha,alpha-Trehalose (R01557, EC 5.4.99.16). Catalysed by maltose alpha-D-glucosyltransferase / alpha-amylase: KY5_5578c.
* Maltose => Maltose 6'-phosphate. Protein N(pi)-phospho-L-histidine + Maltose <=> Protein histidine + Maltose 6'-phosphate (R04111, EC 2.7.1.208). Catalysed by sugar PTS system EIIA component: KY5_1119.
* Maltose => D-Glucose + Amylose. Amylose + n D-Glucose <=> n Maltose (R05196, EC 2.4.1.25). Catalysed by 4-alpha-glucanotransferase: KY5_2788c.
* Maltose => alpha-Maltose 1-phosphate. ATP + Maltose <=> ADP + alpha-Maltose 1-phosphate (R09945, EC 2.7.1.175). Catalysed by maltokinase: KY5_5577c.
* Maltodextrin => Maltose. Maltodextrin + H2O <=> Maltose (R11262, EC 3.2.1.1). Catalysed by alpha-amylase: KY5_2222; maltose alpha-D-glucosyltransferase / alpha-amylase: KY5_5578c.
* Sucrose => D-Glucose + D-Fructose. Sucrose + H2O <=> D-Fructose + D-Glucose (R00801, EC 3.2.1.20). Catalysed by alpha-glucosidase: KY5_0699, KY5_1123, KY5_2226, KY5_7916.
* D-Fructose => D-Fructose 6-phosphate. ATP + D-Fructose <=> ADP + D-Fructose 6-phosphate (R00760, EC 2.7.1.4). Catalysed by fructokinase: KY5_1884.
* Sucrose => Sucrose 6-phosphate. Sucrose + Protein N(pi)-phospho-L-histidine <=> Sucrose 6-phosphate + Protein histidine (R00811, EC 2.7.1.211). Catalysed by sucrose PTS system EIIBCA or EIIBC component: KY5_3659.
* beta-D-Glucoside => D-Glucose. beta-D-Glucoside + H2O <=> D-Glucose + ROH (R03527, EC 3.2.1.21). Catalysed by beta-glucosidase: KY5_1020c, KY5_2472c, KY5_7011; beta-glucosidase: KY5_2646, KY5_2943, KY5_5196c.

Compounds on the reference map, across all species
UDP-glucose; D-Glucose; D-Fructose 6-phosphate; Sucrose; D-Glucose 6-phosphate; D-Fructose; D-Glucose 1-phosphate; Cellobiose; Maltose; Isomaltose; Starch; Dextran; GDP-glucose; ADP-glucose; CDP-glucose; beta-D-Glucose 1-phosphate; alpha,alpha'-Trehalose 6-phosphate; Amylose; Dextrin; Cellulose; beta-D-Glucoside; 1,3-beta-D-Glucan; Cyclomaltodextrin; alpha,alpha-Trehalose; alpha-D-Glucose 1,6-bisphosphate; Levanbiose; Cellodextrin; Maltodextrin; Sucrose 6'-phosphate; Maltose 6'-phosphate; (2,1-beta-D-Fructosyl)n; 6-Phospho-beta-D-glucosyl-(1,4)-D-glucose; 3-Ketosucrose; Levan; 1-alpha-D-[(1->4)-alpha-D-Glucosyl](n-1)-alpha-D-glucopyranoside; Sucrose 6-phosphate; alpha-Maltose 1-phosphate

Related pathways
* Glycolysis / Gluconeogenesis; Mycolic acid biosynthesis; Amino sugar and nucleotide sugar metabolism
